Xylan Metabolism in Actinomadura meyerae DSM 44715
Subsystem of EMBL GEMs Actinomadura meyerae DSM 44715, a genome-scale metabolic model of Actinomadura meyerae DSM 44715. It holds 6 reactions and 3 genes.
The model file names no subsystems; reactions are grouped by the subsystem or pathway that their identifiers have in BiGG, VMH, KEGG or MetaCyc, so a group may be only a fragment of its pathway.

reaction | equation | compartment | EC | gene rule | PMID
GLCURS1: Alpha-glucuronidase, de-branching xylan | H2O + Xylan (4 backbone units, 1 glcur side chain) <-> D-Glucuronate + Xylotetraose | cytosol | - | - | -
XYLOS1: Exo-xylosidase | 3 H2O + Xylotetraose <-> 4 D-Xylose | cytosol | - | WP_089324066.1 or WP_089327417.1 | -
XYLOS2: Exo-xylosidase | 2 H2O + Xylotriose <-> 3 D-Xylose | cytosol | - | WP_089324066.1 or WP_089327417.1 | -
XYLOS3: Exo-xylosidase | H2O + Xylobiose <-> 2 D-Xylose | cytosol | - | WP_089324066.1 or WP_089327417.1 | -
XYL2e: Xylanase (endo-acting) (extracellular) | H2O + Xylan (12 backbone units, 3 glcur side chain) -> Xylan (4 backbone units, 1 glcur side chain) + Xylan (8 backbone units, 2 glcur side chain) | extracellular space | - | WP_089328781.1 | -
XYLe: Xylanase (endo-acting) (extracellular) | H2O + Xylan (8 backbone units, 2 glcur side chain) -> 2 Xylan (4 backbone units, 1 glcur side chain) | extracellular space | - | WP_089328781.1 | -

Genes: WP_089328781.1, WP_089324066.1, WP_089327417.1